MapMan bin: Cell division > plastid division > plastid separation
Species: Physcomitrium patens
Database: MapMan bin assignment (MapMan store resource 542)
Identifier: 13.5.4
Parent bin: Cell division > plastid division
Child terms with annotated genes: Cell division > plastid division > plastid separation > regulatory protein (CRL) (3); Cell division > plastid division > plastid separation > plastid-nucleoid partitioning factor (YLMG1) (2)

Cell division > plastid division > plastid separation > regulatory protein (CRL) (3):
- pp3c5_10130v3.1
- pp3c16_270v3.1
- pp3c6_23000v3.1

Cell division > plastid division > plastid separation > plastid-nucleoid partitioning factor (YLMG1) (2):
pp3c10_6170v3.1 pp3c14_5410v3.1
